# Tyrosine metabolism - Rahnella victoriana
KEGG pathway rvc00350
Organism: Rahnella victoriana (Prokaryotes > Bacteria > Enterobacteria > Rahnella)
Derived from the reference map by orthology, which does not show that the pathway is active here.
Class: Metabolism > Amino acid metabolism

Reactions
  L-Tyrosine <=> 3-(4-Hydroxyphenyl)pyruvate. L-Tyrosine + 2-Oxoglutarate <=> 3-(4-Hydroxyphenyl)pyruvate + L-Glutamate (R00734, EC 2.6.1.1, 2.6.1.57, 2.6.1.9). Catalysed by aspartate aminotransferase: J9880_15860; aspartate aminotransferase: J9880_15365; histidinol-phosphate aminotransferase: hisC (J9880_16725); aromatic-amino-acid transaminase: J9880_05860.
  3-Fumarylpyruvate => Pyruvate + Fumarate. 3-Fumarylpyruvate + H2O <=> Fumarate + Pyruvate (R01085, EC 3.7.1.20). Catalysed by fumarylpyruvate hydrolase: J9880_16535.
  4-Hydroxyphenylacetaldehyde => 4-Hydroxyphenylethanol. 4-Hydroxyphenylethanol + NAD+ <=> 4-Hydroxyphenylacetaldehyde + NADH + H+ (R04304, EC 1.1.1.90). Catalysed by aryl-alcohol dehydrogenase: J9880_14720.
  Succinate semialdehyde => Succinate. Succinate semialdehyde + NAD+ + H2O <=> Succinate + NADH + H+ (R00713, EC 1.2.1.16). Catalysed by succinate-semialdehyde dehydrogenase / glutarate-semialdehyde dehydrogenase: J9880_05470, J9880_14665.
  Succinate semialdehyde => Succinate. Succinate semialdehyde + NADP+ + H2O <=> Succinate + NADPH + H+ (R00714, EC 1.2.1.16, 1.2.1.79). Catalysed by succinate-semialdehyde dehydrogenase / glutarate-semialdehyde dehydrogenase: J9880_05470, J9880_14665.
  3,4-Dihydroxyphenylethyleneglycol <=> 3,4-Dihydroxymandelaldehyde. 3,4-Dihydroxyphenylethyleneglycol + NAD+ <=> 3,4-Dihydroxymandelaldehyde + NADH + H+ (R04880, EC 1.1.1.1). Catalysed by S-(hydroxymethyl)glutathione dehydrogenase / alcohol dehydrogenase: J9880_14985; acetaldehyde dehydrogenase / alcohol dehydrogenase: adhE (J9880_20180); alcohol dehydrogenase, propanol-preferring: adhP (J9880_21185); alcohol dehydrogenase: fucO (J9880_04740).
